Lipid A biosynthesis in Dactylosporangium aurantiacum NRRL B-8018

Genome GCF_025264705.1 (Actinomycetota); 1 of 9 orthologous groups present.

- LpxP, Palmitoleoyl-ACP: Kdo2-lipid-IV acyltransferase (COG1560; EC 2.3.1.242): Daura_RS41315 (WP_033356789.1, 306 aa)
  (9Z)-hexadecenoyl-[ACP] + alpha-Kdo-(2->4)-alpha-Kdo-(2->6)-lipid IVA (E. coli) = (9Z)-hexadecenoyl-(Kdo)2-lipid IVA (E. coli) + holo-[ACP]
Not found in this genome: LpxA (COG1043), LpxC (COG0774), LpxD (COG1044), LpxB (COG0763), LpxK (COG1663), KdsA (COG2877), KdsB (COG1212), KdtA (COG1519)
